Selenocysteinyl-tRNA(Sec) biosynthesis in Marinomonas spartinae

Class: Aminoacyl-tRNA biosynthesis. Proteins placed by automatic annotation (unreviewed entries).

Sub-pathway: L-seryl-tRNA(Sec) from L-serine and tRNA(Sec)
Step 1 of 1: serine--tRNA ligase (EC 6.1.1.11). Genes: serS (MSP8886_01326, A0A1A8TB74)
  tRNA(Ser) + L-serine + ATP = L-seryl-tRNA(Ser) + AMP + diphosphate + H(+) [RHEA:12292]
  tRNA(Sec) + L-serine + ATP = L-seryl-tRNA(Sec) + AMP + diphosphate + H(+) [RHEA:42580]
